Lipid metabolism > lipid A biosynthesis > tetra-acyl-disaccharide kinase (LpxK)
Miscanthus sinensis, MapMan bin assignment (PLAZA 5.0)

Identifier: 5.6.5
Parent bin: Lipid metabolism > lipid A biosynthesis

Genes assigned to this bin (2):
- Misin14G144400
- Misin15G163600
